Vibrio tubiashii DEN41

Carbohydrate-active enzymes of this genome, by CAZy family (locus or protein name [GenBank protein]).
Taxonomy ID: 29498
Lineage: cellular organisms; Bacteria; Pseudomonadati; Pseudomonadota; Gammaproteobacteria; Vibrionales; Vibrionaceae; Vibrio; Vibrio oreintalis group
Glycoside Hydrolases (GH) in 41 proteins; GlycosylTransferases (GT) in 37 proteins; Carbohydrate Esterases (CE) in 5 proteins; Auxiliary Activitys (AA) in 2 proteins; Carbohydrate-Binding Modules (CBM) in 20 proteins

GH1 (2): ACPUEJ_17290 [XRN98832.1]; ACPUEJ_10710 [XRN95446.1]
GH2 (2): ACPUEJ_03260 (EbgA) [XRN96834.1]; ACPUEJ_03215 [XRN96825.1]
GH3 (1): ACPUEJ_02880 (NagZ) [XRN96765.1]
GH4 (1): ACPUEJ_18780 [XRN99121.1]
GH9 (1): ACPUEJ_02480 [XRN96691.1]
GH13 (7): ACPUEJ_16350 [XRN98651.1]; ACPUEJ_22130 [XRN98278.1]; ACPUEJ_15280 [XRN99241.1]; ACPUEJ_11635 (TreC) [XRN95603.1]; ACPUEJ_21870 [XRN98229.1]; ACPUEJ_19085 [XRN99178.1]; ACPUEJ_22150 [XRN98282.1]
GH18+CBM5 (1): ACPUEJ_18545 [XRN99076.1]
GH19+CBM5 (1): ACPUEJ_03670 [XRN96913.1]
GH20 (3): ACPUEJ_16620 [XRN98701.1]; ACPUEJ_04005 [XRN96973.1]; ACPUEJ_02470 [XRN96689.1]
GH23 (4): ACPUEJ_01745 (MltC) [XRN96549.1]; ACPUEJ_02955 [XRN96780.1]; ACPUEJ_02920 (SltY) [XRN96773.1]; ACPUEJ_03930 (MltF) [XRN96959.1]
GH23+CBM50+CBM50+CBM50 (1): ACPUEJ_11750 [XRN95626.1]
GH32 (1): ACPUEJ_06450 [XRN97440.1]
GH36 (1): ACPUEJ_05470 [XRN97259.1]
GH38 (1): ACPUEJ_16355 [XRN98652.1]
GH63 (1): ACPUEJ_03220 (YgjK) [XRN96826.1]
GH73 (1): ACPUEJ_11225 (FlgJ) [XRN95526.1]
GH77 (1): ACPUEJ_17675 (MalQ) [XRN98908.1]
GH94 (1): ACPUEJ_02465 [XRN96688.1]
GH102 (1): ACPUEJ_03590 (MltA) [XRN96897.1]
GH103 (1): ACPUEJ_10580 [XRN95422.1]
GHnc (3): ACPUEJ_12965 [XRN95851.1]; ACPUEJ_24285 [XRN99531.1]; ACPUEJ_07605 [XRN97672.1]
GT1 (1): ACPUEJ_12850 [XRN95837.1]
GT2 (8): ACPUEJ_08030 [XRN94934.1]; ACPUEJ_05695 [XRN97299.1]; ACPUEJ_08505 [XRN95026.1]; ACPUEJ_00780 [XRN96385.1]; ACPUEJ_00835 [XRN96395.1]; ACPUEJ_00645 [XRN96358.1]; ACPUEJ_00825 [XRN96393.1]; ACPUEJ_15935 [XRN98573.1]
GT4 (5): ACPUEJ_07995 [XRN94928.1]; ACPUEJ_07990 [XRN94927.1]; ACPUEJ_21525 [XRN98162.1]; ACPUEJ_07985 [XRN94926.1]; ACPUEJ_08025 [XRN94933.1]
GT4+CEnc (1): ACPUEJ_00690 [XRN96367.1]
GT5 (1): ACPUEJ_05250 (GlgA) [XRN97216.1]
GT9 (4): ACPUEJ_00650 [XRN96359.1]; ACPUEJ_00660 [XRN96361.1]; ACPUEJ_00680 (WaaF) [XRN96365.1]; ACPUEJ_00640 [XRN96357.1]
GT19 (1): ACPUEJ_11795 (LpxB) [XRN95635.1]
GT26 (1): ACPUEJ_21500 [XRN98157.1]
GT28 (1): ACPUEJ_12265 (MurG) [XRN95727.1]
GT30 (1): ACPUEJ_00670 (WaaA) [XRN96363.1]
GT32 (1): ACPUEJ_00675 [XRN96364.1]
GT35 (1): ACPUEJ_17670 [XRN98907.1]
GT44 (1): ACPUEJ_23630 (fragment) [XRN99465.1]
GT51 (2): ACPUEJ_14010 [XRN96033.1]; ACPUEJ_02415 (MrcB) [XRN96678.1]
GT119 (2): ACPUEJ_11570 (RodA) [XRN95592.1]; ACPUEJ_12270 (FtsW) [XRN95728.1]
GT121 (2): ACPUEJ_08005 [XRN97674.1]; ACPUEJ_00685 [XRN96366.1]
GT132 (1): ACPUEJ_00775 [XRN96384.1]
GTnc (3): ACPUEJ_08050 [XRN94936.1]; ACPUEJ_08015 [XRN94931.1]; ACPUEJ_00725 [XRN96374.1]
CE4 (1): ACPUEJ_16190 (PuuE) [XRN98621.1]
CE9 (2): ACPUEJ_18110 (NagA) [XRN98993.1]; ACPUEJ_04030 (NagA) [XRN96978.1]
CE11 (1): ACPUEJ_12240 (LpxC) [XRN95722.1]
AA10+CBM5 (1): ACPUEJ_16845 [XRN98746.1]
AA10+CBM73 (1): ACPUEJ_19255 (GbpA) [XRN99217.1]
CBM5+CBM5 (1): ACPUEJ_15985 [XRN98582.1]
CBM5+GH18 (1): ACPUEJ_21130 [XRN98085.1]
CBM34+GH13 (1): ACPUEJ_22135 (MalZ) [XRN98279.1]
CBM41+CBM48+GH13+GH13 (1): ACPUEJ_20680 (PulA) [XRN98000.1]
CBM48+GH13 (2): ACPUEJ_18120 (GlgX) [XRN98995.1]; ACPUEJ_17680 (GlgB) [XRN98909.1]
CBM50 (4): ACPUEJ_00180 [XRN96278.1]; ACPUEJ_02215 (NlpD) [XRN96640.1]; ACPUEJ_22550 [XRN99238.1]; ACPUEJ_15300 [XRN98449.1]
CBM50+CBM50+CBM50 (1): ACPUEJ_13650 [XRN95977.1]
CBM51+CBM51 (1): ACPUEJ_06410 [XRN97432.1]
CBM96 (1): ACPUEJ_15290 [XRN98447.1]
CBMnc (1): ACPUEJ_22555 [XRN98358.1]